L-tryptophan biosynthesis in Sistotremastrum niveocremeum HHB9708

Class: Amino-acid biosynthesis. Proteins placed by automatic annotation (unreviewed entries).

Sub-pathway: L-tryptophan from chorismate
Step 4 of 5: indole-3-glycerol-phosphate synthase (EC 4.1.1.48); phosphoribosylanthranilate isomerase (EC 5.3.1.24); anthranilate synthase (EC 4.1.3.27). Genes: SISNIDRAFT_448047 (A0A165AL04)
  1-(2-carboxyphenylamino)-1-deoxy-D-ribulose 5-phosphate + H(+) = (1S,2R)-1-C-(indol-3-yl)glycerol 3-phosphate + CO2 + H2O [RHEA:23476]
  N-(5-phospho-beta-D-ribosyl)anthranilate = 1-(2-carboxyphenylamino)-1-deoxy-D-ribulose 5-phosphate [RHEA:21540]
  chorismate + L-glutamine = anthranilate + pyruvate + L-glutamate + H(+) [RHEA:21732]
Step 5 of 5: tryptophan synthase (EC 4.2.1.20). Genes: SISNIDRAFT_459807 (A0A164P4A4)
  (1S,2R)-1-C-(indol-3-yl)glycerol 3-phosphate + L-serine = D-glyceraldehyde 3-phosphate + L-tryptophan + H2O [RHEA:10532]

Not placed at a step:
Other members. Genes: SISNIDRAFT_480567 (A0A165AGZ2)
